N-acetylneuraminate degradation in Rodentibacter genomosp. 2

Class: Amino-sugar metabolism. Proteins placed by automatic annotation (unreviewed entries).

Sub-pathway: D-fructose 6-phosphate from N-acetylneuraminate
Step 1 of 5: N-acetylneuraminate lyase (EC 4.1.3.3). Genes: nanA (BKK55_10475, A0A1V3JL44)
  aceneuramate = aldehydo-N-acetyl-D-mannosamine + pyruvate [RHEA:23296]
Step 2 of 5: N-acylmannosamine kinase (EC 2.7.1.60). Genes: nanK (BKK55_10465, A0A1V3JBQ3)
  an N-acyl-D-mannosamine + ATP = an N-acyl-D-mannosamine 6-phosphate + ADP + H(+) [RHEA:23832]
Step 3 of 5: N-acylglucosamine-6-phosphate 2-epimerase (EC 5.1.3.9). Genes: nanE (BKK55_10460, A0A1V3JCD9)
  an N-acyl-D-glucosamine 6-phosphate = an N-acyl-D-mannosamine 6-phosphate [RHEA:23932]
Step 5 of 5: glucosamine-6-phosphate deaminase (EC 3.5.99.6). Genes: nagB (BKK55_10480, A0A1V3JK29)
  alpha-D-glucosamine 6-phosphate + H2O = beta-D-fructose 6-phosphate + NH4(+) [RHEA:12172]
